Organism: Callithrix jacchus

Ligands in cell-cell communication lists:
1. B2M (Beta-2-microglobulin): listed by ConnectomeDB2025; inferred from the human pair; PMID 39128984
2. HFE2: listed by ConnectomeDB2025; inferred from the human pair; PMID 22728873

Receptor: HFE